Organism: Melospiza melodia. Proteins placed by automatic annotation (unreviewed entries).

Sub-pathway: myo-inositol from D-glucose 6-phosphate
Step 1 of 2: inositol-3-phosphate synthase (EC 5.5.1.4). Genes: Isyna1a (MELMEL_R15884, A0A7K4Q315)
  D-glucose 6-phosphate = 1D-myo-inositol 3-phosphate [RHEA:10716]
Step 2 of 2: inositol-phosphate phosphatase (EC 3.1.3.25). Genes: Impa2 (MELMEL_R05547, A0A7K4PQI1)
  a myo-inositol phosphate + H2O = myo-inositol + phosphate [RHEA:24056]

Not placed at a step:
Other members. Genes: Impa1 (MELMEL_R08538, A0A7K4PWZ1)

Pathway: myo-inositol biosynthesis (polyol metabolism) in Melospiza melodia.
